One subsystem of EMBL GEMs Amycolatopsis marina CGMCC 4 3568, a genome-scale metabolic model of Amycolatopsis marina CGMCC 4 3568: 107 reactions and 53 genes.
The model file names no subsystems; reactions are grouped by the subsystem or pathway that their identifiers have in BiGG, VMH, KEGG or MetaCyc, so a group may be only a fragment of its pathway.

reaction | equation | compartment | EC | gene rule | PMID
3-oxoacyl-[acyl-carrier-protein] reductase (n-C4:0) | Acetoacetyl-ACP + H+ + NADPH ⇌ (3R)-3-Hydroxyacyl-[acyl-carrier protein] + NADP+ | cytosol | 1.1.1.100 | WP_063697638.1 or WP_091671537.1 or WP_091672849.1 or WP_091679747.1 | -
3-hydroxyacyl-[acyl-carrier-protein] dehydratase (n-C4:0) | (3R)-3-Hydroxyacyl-[acyl-carrier protein] → But-2-enoyl-[acyl-carrier protein] + H2O | cytosol | 4.2.1.58 | - | -
Enoyl-[acyl-carrier-protein] reductase (NADH) (n-C4:0) | But-2-enoyl-[acyl-carrier protein] + H+ + NADH → Butyryl-ACP (n-C4:0ACP) + NAD+ | cytosol | 2.3.1.- | WP_091674793.1 | -
3-oxoacyl-[acyl-carrier-protein] synthase (n-C6:0) | Butyryl-ACP (n-C4:0ACP) + H+ + Malonyl-[acyl-carrier protein] → 3-Oxohexanoyl-[acyl-carrier protein] + Acyl carrier protein + CO2 | cytosol | 2.3.1.86 | WP_091671639.1 | -
3-oxoacyl-[acyl-carrier-protein] reductase (n-C6:0) | 3-Oxohexanoyl-[acyl-carrier protein] + H+ + NADPH ⇌ (R)-3-Hydroxyhexanoyl-[acyl-carrier protein] + NADP+ | cytosol | 2.3.1.86 | WP_063697638.1 or WP_091671537.1 or WP_091672849.1 or WP_091679747.1 | -
3-hydroxyacyl-[acyl-carrier-protein] dehydratase (n-C6:0) | (R)-3-Hydroxyhexanoyl-[acyl-carrier protein] → H2O + Trans-Hex-2-enoyl-[acyl-carrier protein] | cytosol | 4.2.1.59 | - | -
Enoyl-[acyl-carrier-protein] reductase (NADH) (n-C6:0) | H+ + NADH + Trans-Hex-2-enoyl-[acyl-carrier protein] → Hexanoyl-ACP (n-C6:0ACP) + NAD+ | cytosol | 2.3.1.- | WP_091674793.1 | -
3-oxoacyl-[acyl-carrier-protein] synthase (n-C8:0) | H+ + Hexanoyl-ACP (n-C6:0ACP) + Malonyl-[acyl-carrier protein] → 3-Oxooctanoyl-[acyl-carrier protein] + Acyl carrier protein + CO2 | cytosol | 2.3.1.86 | WP_091671639.1 | -
3-oxoacyl-[acyl-carrier-protein] reductase (n-C8:0) | 3-Oxooctanoyl-[acyl-carrier protein] + H+ + NADPH ⇌ (R)-3-Hydroxyoctanoyl-[acyl-carrier protein] + NADP+ | cytosol | 2.3.1.86 | WP_063697638.1 or WP_091671537.1 or WP_091672849.1 or WP_091679747.1 | -
Acyl-[acyl-carrier-protein] synthetase (n-C14:0) | Acyl carrier protein + ATP + Tetradecanoate (n-C14:0) → AMP + Myristoyl-ACP (n-C14:0ACP) + Diphosphate | cytosol | 6.2.1.20 | WP_091671536.1 | -
3-oxoacyl-[acyl-carrier-protein] synthase (n-C16:0) | H+ + Malonyl-[acyl-carrier protein] + Myristoyl-ACP (n-C14:0ACP) → 3-Oxohexadecanoyl-[acyl-carrier protein] + Acyl carrier protein + CO2 | cytosol | 2.3.1.86 | WP_091671639.1 | -
3-oxoacyl-[acyl-carrier-protein] reductase (n-C16:0) | 3-Oxohexadecanoyl-[acyl-carrier protein] + H+ + NADPH ⇌ R-3-hydroxypalmitoyl-[acyl-carrier protein] + NADP+ | cytosol | 2.3.1.86 | WP_063697638.1 or WP_091671537.1 or WP_091672849.1 or WP_091679747.1 | -
3-hydroxyacyl-[acyl-carrier-protein] dehydratase (n-C16:0) | R-3-hydroxypalmitoyl-[acyl-carrier protein] → H2O + Trans-Hexadec-2-enoyl-[acyl-carrier protein] | cytosol | 4.2.1.59 | - | -
Enoyl-[acyl-carrier-protein] reductase (NADH) (n-C16:0) | H+ + NADH + Trans-Hexadec-2-enoyl-[acyl-carrier protein] → NAD+ + Palmitoyl-ACP (n-C16:0ACP) | cytosol | 1.3.1.9 | WP_091674793.1 | -
3-oxoacyl-[acyl-carrier-protein] synthase (n-C18:0) | H+ + Malonyl-[acyl-carrier protein] + Palmitoyl-ACP (n-C16:0ACP) → 3-Oxooctadecanoyl-[acyl-carrier protein] + Acyl carrier protein + CO2 | cytosol | 2.3.1.41 | WP_091671639.1 | -
3-oxoacyl-[acyl-carrier-protein] reductase (n-C18:0) | 3-Oxooctadecanoyl-[acyl-carrier protein] + H+ + NADPH ⇌ (R)-3-Hydroxyoctadecanoyl-[acyl-carrier protein] + NADP+ | cytosol | 1.1.1.100 | WP_063697638.1 or WP_091671537.1 or WP_091672849.1 or WP_091679747.1 | -
3-hydroxyacyl-[acyl-carrier-protein] dehydratase (n-C18:0) | (R)-3-Hydroxyoctadecanoyl-[acyl-carrier protein] → H2O + Trans-octadec-2-enoyl-[acyl-carrier protein] | cytosol | 4.2.1.61 | - | -
Enoyl-[acyl-carrier-protein] reductase (NADH) (n-C18:0) | H+ + NADH + Trans-octadec-2-enoyl-[acyl-carrier protein] → NAD+ + Octadecanoyl-ACP (n-C18:0ACP) | cytosol | 1.3.1.9 | WP_091674793.1 | -
Acyl-[acyl-carrier-protein] synthetase  (n-C14:1) | Acyl carrier protein + ATP + Tetradecenoate (n-C14:1) → AMP + Diphosphate + Cis-tetradec-7-enoyl-[acyl-carrier protein] (n-C14:1) | cytosol | 6.2.1.20 | WP_091671536.1 | -
3-oxoacyl-[acyl-carrier-protein] synthase (n-C16:1) | H+ + Malonyl-[acyl-carrier protein] + Cis-tetradec-7-enoyl-[acyl-carrier protein] (n-C14:1) → 3-oxo-cis-palm-9-eoyl-[acyl-carrier protein] + Acyl carrier protein + CO2 | cytosol | 2.3.1.41 | WP_091671639.1 | -
3-oxoacyl-[acyl-carrier-protein] reductase (n-C16:1) | 3-oxo-cis-palm-9-eoyl-[acyl-carrier protein] + H+ + NADPH → (R)-3-hydroxy-cis-palm-9-eoyl-[acyl-carrier protein] + NADP+ | cytosol | 1.1.1.100 | WP_063697638.1 or WP_091671537.1 or WP_091672849.1 or WP_091679747.1 | -
3-hydroxyacyl-[acyl-carrier-protein] dehydratase (n-C16:1) | (R)-3-hydroxy-cis-palm-9-eoyl-[acyl-carrier protein] → H2O + Trans-3-cis-9-palmitoleoyl-[acyl-carrier protein] | cytosol | 4.2.1.61 | - | -
Enoyl-[acyl-carrier-protein] reductase (NADH) (n-C16:1) | H+ + NADH + Trans-3-cis-9-palmitoleoyl-[acyl-carrier protein] → Cis-hexadec-9-enoyl-[acyl-carrier protein] (n-C16:1) + NAD+ | cytosol | 1.3.1.9 | WP_091674793.1 | -
3-oxoacyl-[acyl-carrier-protein] synthase (n-C18:1) | H+ + Cis-hexadec-9-enoyl-[acyl-carrier protein] (n-C16:1) + Malonyl-[acyl-carrier protein] → 3-oxo-cis-vacc-11-enoyl-[acyl-carrier protein] + Acyl carrier protein + CO2 | cytosol | 2.3.1.179 | WP_091671639.1 | -
3-oxoacyl-[acyl-carrier-protein] reductase (n-C18:1) | 3-oxo-cis-vacc-11-enoyl-[acyl-carrier protein] + H+ + NADPH → (R)-3-hydroxy-cis-vacc-11-enoyl-[acyl-carrier protein] + NADP+ | cytosol | 1.1.1.100 | WP_063697638.1 or WP_091671537.1 or WP_091672849.1 or WP_091679747.1 | -
3-hydroxyacyl-[acyl-carrier-protein] dehydratase (n-C18:1) | (R)-3-hydroxy-cis-vacc-11-enoyl-[acyl-carrier protein] → H2O + Trans-3-cis-11-vacceoyl-[acyl-carrier protein] | cytosol | 4.2.1.61 | - | -
Enoyl-[acyl-carrier-protein] reductase (NADH) (n-C18:1) | H+ + NADH + Trans-3-cis-11-vacceoyl-[acyl-carrier protein] → NAD+ + Cis-octadec-11-enoyl-[acyl-carrier protein] (n-C18:1) | cytosol | 1.3.1.9 | WP_091674793.1 | -
Acyl-[acyl-carrier-protein] synthetase  (n-C16:0) | Acyl carrier protein + ATP + Hexadecanoate (n-C16:0) → AMP + Palmitoyl-ACP (n-C16:0ACP) + Diphosphate | cytosol | 6.2.1.20 | WP_091671536.1 | -
Acyl-[acyl-carrier-protein] synthetase  (n-C16:1) | Acyl carrier protein + ATP + Hexadecenoate (n-C16:1) → AMP + Cis-hexadec-9-enoyl-[acyl-carrier protein] (n-C16:1) + Diphosphate | cytosol | - | WP_091671536.1 | -
Acyl-[acyl-carrier-protein] synthetase  (n-C18:1) | Acyl carrier protein + ATP + Octadecenoate (n-C18:1) → AMP + Cis-octadec-11-enoyl-[acyl-carrier protein] (n-C18:1) + Diphosphate | cytosol | - | WP_091671536.1 | -
Acyl-[acyl-carrier-protein] synthetase  (n-C18:0) | Acyl carrier protein + ATP + Octadecanoate (n-C18:0) → AMP + Octadecanoyl-ACP (n-C18:0ACP) + Diphosphate | cytosol | 6.2.1.20 | WP_091671536.1 | -
Acyl-[acyl-carrier-protein] synthetase  (n-C12:0) | Acyl carrier protein + ATP + Dodecanoate (n-C12:0) → AMP + Dodecanoyl-ACP (n-C12:0ACP) + Diphosphate | cytosol | 6.2.1. | WP_091671536.1 | -
3-oxoacyl-[acyl-carrier-protein] synthase (n-C14:0) | Dodecanoyl-ACP (n-C12:0ACP) + H+ + Malonyl-[acyl-carrier protein] → 3-Oxotetradecanoyl-[acyl-carrier protein] + Acyl carrier protein + CO2 | cytosol | 2.3.1.86 | WP_091671639.1 | -
3-oxoacyl-[acyl-carrier-protein] reductase (n-C14:0) | 3-Oxotetradecanoyl-[acyl-carrier protein] + H+ + NADPH ⇌ (R)-3-Hydroxytetradecanoyl-[acyl-carrier protein] + NADP+ | cytosol | 2.3.1.86 | WP_063697638.1 or WP_091671537.1 or WP_091672849.1 or WP_091679747.1 | -
Acyl-[acyl-carrier-protein] synthetase  (n-C10:0) | Acyl carrier protein + ATP + Decanoate (n-C10:0) → AMP + Decanoyl-ACP (n-C10:0ACP) + Diphosphate | cytosol | 6.2.1.20 | WP_091671536.1 | -
3-oxoacyl-[acyl-carrier-protein] synthase (n-C12:0) | Decanoyl-ACP (n-C10:0ACP) + H+ + Malonyl-[acyl-carrier protein] → 3-Oxododecanoyl-[acyl-carrier protein] + Acyl carrier protein + CO2 | cytosol | 2.3.1.86 | WP_091671639.1 | -
3-oxoacyl-[acyl-carrier-protein] reductase (n-C12:0) | 3-Oxododecanoyl-[acyl-carrier protein] + H+ + NADPH ⇌ (R)-3-Hydroxydodecanoyl-[acyl-carrier protein] + NADP+ | cytosol | 2.3.1.86 | WP_063697638.1 or WP_091671537.1 or WP_091672849.1 or WP_091679747.1 | -
Acyl-[acyl-carrier-protein] synthetase  (n-C8:0) | Acyl carrier protein + ATP + Octanoate (n-C8:0) → AMP + Octanoyl-ACP (n-C8:0ACP) + Diphosphate | cytosol | 6.2.1. | WP_091671536.1 | -
3-oxoacyl-[acyl-carrier-protein] synthase (n-C10:0) | H+ + Malonyl-[acyl-carrier protein] + Octanoyl-ACP (n-C8:0ACP) → 3-Oxodecanoyl-[acyl-carrier protein] + Acyl carrier protein + CO2 | cytosol | 2.3.1.86 | WP_091671639.1 | -
3-oxoacyl-[acyl-carrier-protein] reductase (n-C10:0) | 3-Oxodecanoyl-[acyl-carrier protein] + H+ + NADPH ⇌ (R)-3-Hydroxydecanoyl-[acyl-carrier protein] + NADP+ | cytosol | 2.3.1.86 | WP_063697638.1 or WP_091671537.1 or WP_091672849.1 or WP_091679747.1 | -
3-hydroxyacyl-[acyl-carrier-protein] dehydratase (n-C10:0) | (R)-3-Hydroxydecanoyl-[acyl-carrier protein] → H2O + Trans-Dec-2-enoyl-[acyl-carrier protein] | cytosol | 4.2.1.59 | - | -
Enoyl-[acyl-carrier-protein] reductase (NADH) (n-C10:0) | H+ + NADH + Trans-Dec-2-enoyl-[acyl-carrier protein] → Decanoyl-ACP (n-C10:0ACP) + NAD+ | cytosol | 2.3.1.- | WP_091674793.1 | -
Trans-2-decenoyl-ACP isomerase | Trans-Dec-2-enoyl-[acyl-carrier protein] ⇌ Cis-dec-3-enoyl-[acyl-carrier protein] (n-C10:1) | cytosol | - | - | -
3-oxoacyl-[acyl-carrier-protein] synthase (n-C12:1) | Cis-dec-3-enoyl-[acyl-carrier protein] (n-C10:1) + H+ + Malonyl-[acyl-carrier protein] → 3-oxo-cis-dodec-5-enoyl-[acyl-carrier protein] + Acyl carrier protein + CO2 | cytosol | 2.3.1.41 | WP_091671639.1 | -
3-oxoacyl-[acyl-carrier-protein] reductase (n-C12:1) | 3-oxo-cis-dodec-5-enoyl-[acyl-carrier protein] + H+ + NADPH → (R)-3-hydroxy-cis-dodec-5-enoyl-[acyl-carrier protein] + NADP+ | cytosol | 1.1.1.100 | WP_063697638.1 or WP_091671537.1 or WP_091672849.1 or WP_091679747.1 | -
3-hydroxyacyl-[acyl-carrier-protein] dehydratase (n-C12:1) | (R)-3-hydroxy-cis-dodec-5-enoyl-[acyl-carrier protein] → H2O + Trans-3-cis-5-dodecenoyl-[acyl-carrier protein] | cytosol | 4.2.1.61 | - | -
Enoyl-[acyl-carrier-protein] reductase (NADH) (n-C12:1) | H+ + NADH + Trans-3-cis-5-dodecenoyl-[acyl-carrier protein] → Cis-dodec-5-enoyl-[acyl-carrier protein] (n-C12:1) + NAD+ | cytosol | 1.3.1.9 | WP_091674793.1 | -
3-oxoacyl-[acyl-carrier-protein] synthase (n-C14:1) | Cis-dodec-5-enoyl-[acyl-carrier protein] (n-C12:1) + H+ + Malonyl-[acyl-carrier protein] → 3-oxo-cis-myristol-7-eoyl-[acyl-carrier protein] + Acyl carrier protein + CO2 | cytosol | 2.3.1.41 | WP_091671639.1 | -
3-oxoacyl-[acyl-carrier-protein] reductase (n-C14:1) | 3-oxo-cis-myristol-7-eoyl-[acyl-carrier protein] + H+ + NADPH → (R)-3-hydroxy-cis-myristol-7-eoyl-[acyl-carrier protein] + NADP+ | cytosol | 1.1.1.100 | WP_063697638.1 or WP_091671537.1 or WP_091672849.1 or WP_091679747.1 | -
3-hydroxyacyl-[acyl-carrier-protein] dehydratase (n-C14:1) | (R)-3-hydroxy-cis-myristol-7-eoyl-[acyl-carrier protein] → H2O + Trans-3-cis-7-myristoleoyl-[acyl-carrier protein] | cytosol | 4.2.1.61 | - | -
Enoyl-[acyl-carrier-protein] reductase (NADH) (n-C14:1) | H+ + NADH + Trans-3-cis-7-myristoleoyl-[acyl-carrier protein] → NAD+ + Cis-tetradec-7-enoyl-[acyl-carrier protein] (n-C14:1) | cytosol | 1.3.1.9 | WP_091674793.1 | -
D-alanine-D-alanine ligase (reversible) | 2 D-Alanine + ATP ⇌ ADP + D-Alanyl-D-alanine + H+ + Phosphate | cytosol | 6.3.2.4 | WP_091668881.1 or WP_091672238.1 or WP_091674632.1 | -
UDP-N-acetylmuramoyl-L-alanyl-D-glutamyl-meso-2,6-diaminopimeloyl-D-alanyl-D-alanine synthetase | D-Alanyl-D-alanine + ATP + UDP-N-acetylmuramoyl-L-alanyl-D-gamma-glutamyl-meso-2,6-diaminopimelate → ADP + H+ + Phosphate + UDP-N-acetylmuramoyl-L-alanyl-D-glutamyl-meso-2,6-diaminopimeloyl-D-alanyl-D-alanine | cytosol | 6.3.2.10 | WP_091674217.1 | -
Phospho-N-acetylmuramoyl-pentapeptide-transferase (meso-2,6-diaminopimelate) | Undecaprenyl phosphate + UDP-N-acetylmuramoyl-L-alanyl-D-glutamyl-meso-2,6-diaminopimeloyl-D-alanyl-D-alanine → Undecaprenyl-diphospho-N-acetylmuramoyl-L-alanyl-D-glutamyl-meso-2,6-diaminopimeloyl-D-alanyl-D-alanine + UMP | cytosol | 2.7.8.13 | WP_091674218.1 | -
UDP-N-acetylglucosamine-N-acetylmuramyl-(pentapeptide)pyrophosphoryl-undecaprenol N-acetylglucosamine transferase | UDP-N-acetyl-D-glucosamine + Undecaprenyl-diphospho-N-acetylmuramoyl-L-alanyl-D-glutamyl-meso-2,6-diaminopimeloyl-D-alanyl-D-alanine → H+ + Undecaprenyl-diphospho-N-acetylmuramoyl-(N-acetylglucosamine)-L-ala-D-glu-meso-2,6-diaminopimeloyl-D-ala-D-ala + UDP | cytosol | 2.4.1.227 | WP_091674288.1 | -
PBP substrate translocator | Undecaprenyl-diphospho-N-acetylmuramoyl-(N-acetylglucosamine)-L-ala-D-glu-meso-2,6-diaminopimeloyl-D-ala-D-ala [cytosol] ⇌ Undecaprenyl-diphospho-N-acetylmuramoyl-(N-acetylglucosamine)-L-ala-D-glu-meso-2,6-diaminopimeloyl-D-ala-D-ala [extracellular space] | several | - | - | -
Ethanolamine ammonia-lyase | Ethanolamine → Acetaldehyde + Ammonium | cytosol | 4.3.1.7 | - | -
Fatty-acid-CoA ligase (decanoate transport via vectoral Co-A coupling) | ATP [cytosol] + CoA [cytosol] + Decanoate (n-C10:0) [periplasm] + H+ [periplasm] → AMP [cytosol] + Decanoyl-CoA (n-C10:0CoA) [cytosol] + H+ [cytosol] + Diphosphate [cytosol] | several | - | WP_091667688.1 or WP_091671598.1 or WP_091672341.1 or WP_091673985.1 or WP_091675093.1 or WP_091679042.1 or WP_091679671.1 | -
Fatty-acid-CoA thioesterase (decanoate) | Decanoyl-CoA (n-C10:0CoA) + H2O → CoA + Decanoate (n-C10:0) + H+ | cytosol | 3.1.2.2 | WP_091674858.1 | -
Fatty-acid-CoA ligase (dodecanoate transport via vectoral Co-A coupling) | ATP [cytosol] + CoA [cytosol] + Dodecanoate (n-C12:0) [periplasm] + H+ [periplasm] → AMP [cytosol] + Dodecanoyl-CoA (n-C12:0CoA) [cytosol] + H+ [cytosol] + Diphosphate [cytosol] | several | - | WP_091667688.1 or WP_091671598.1 or WP_091672341.1 or WP_091673985.1 or WP_091675093.1 or WP_091679042.1 or WP_091679671.1 | -
Fatty-acid-CoA thioesterase (dodecanoate) | Dodecanoyl-CoA (n-C12:0CoA) + H2O → CoA + Dodecanoate (n-C12:0) + H+ | cytosol | 3.1.2.2 | WP_091674858.1 | -
Fatty-acid-CoA ligase (tetradecanoate transport via vectoral Co-A coupling) | ATP [cytosol] + CoA [cytosol] + H+ [periplasm] + Tetradecanoate (n-C14:0) [periplasm] → AMP [cytosol] + H+ [cytosol] + Diphosphate [cytosol] + Tetradecanoyl-CoA (n-C14:0CoA) [cytosol] | several | - | WP_091667688.1 or WP_091671598.1 or WP_091672341.1 or WP_091673985.1 or WP_091675093.1 or WP_091679042.1 or WP_091679671.1 | -
Fatty-acid-CoA thioesterase (tetradecanoate) | H2O + Tetradecanoyl-CoA (n-C14:0CoA) → CoA + H+ + Tetradecanoate (n-C14:0) | cytosol | 3.1.2.2 | WP_091674858.1 | -
Fatty-acid-CoA ligase (tetradecenoate transport via vectoral Co-A coupling) | ATP [cytosol] + CoA [cytosol] + H+ [periplasm] + Tetradecenoate (n-C14:1) [periplasm] → AMP [cytosol] + H+ [cytosol] + Diphosphate [cytosol] + Tetradecenoyl-CoA (n-C14:1CoA) [cytosol] | several | - | WP_091667688.1 or WP_091671598.1 or WP_091675093.1 or WP_091679042.1 or WP_091679671.1 | -
Fatty-acid-CoA thioesterase (tetradecenoate) | H2O + Tetradecenoyl-CoA (n-C14:1CoA) → CoA + H+ + Tetradecenoate (n-C14:1) | cytosol | - | WP_091674858.1 | -
Fatty-acid-CoA ligase (hexadecanoate transport via vectoral Co-A coupling) | ATP [cytosol] + CoA [cytosol] + H+ [periplasm] + Hexadecanoate (n-C16:0) [periplasm] → AMP [cytosol] + H+ [cytosol] + Palmitoyl-CoA (n-C16:0CoA) [cytosol] + Diphosphate [cytosol] | several | - | WP_091667688.1 or WP_091671598.1 or WP_091672341.1 or WP_091673985.1 or WP_091675093.1 or WP_091679042.1 or WP_091679671.1 | -
Fatty-acid-CoA thioesterase (hexadecanoate) | H2O + Palmitoyl-CoA (n-C16:0CoA) → CoA + H+ + Hexadecanoate (n-C16:0) | cytosol | 3.1.2.22 | WP_091674858.1 | -
Fatty-acid-CoA ligase (hexadecenoate transport via vectoral Co-A coupling) | ATP [cytosol] + CoA [cytosol] + H+ [periplasm] + Hexadecenoate (n-C16:1) [periplasm] → AMP [cytosol] + H+ [cytosol] + Hexadecenoyl-CoA (n-C16:1CoA) [cytosol] + Diphosphate [cytosol] | several | - | WP_091667688.1 or WP_091671598.1 or WP_091675093.1 or WP_091679042.1 or WP_091679671.1 | -
Fatty-acid-CoA thioesterase (hexadecenoate) | H2O + Hexadecenoyl-CoA (n-C16:1CoA) → CoA + H+ + Hexadecenoate (n-C16:1) | cytosol | - | WP_091674858.1 | -
Fatty-acid-CoA ligase (octadecanoate transport via vectoral Co-A coupling) | ATP [cytosol] + CoA [cytosol] + H+ [periplasm] + Octadecanoate (n-C18:0) [periplasm] → AMP [cytosol] + H+ [cytosol] + Diphosphate [cytosol] + Stearoyl-CoA (n-C18:0CoA) [cytosol] | several | - | WP_091667688.1 or WP_091671598.1 or WP_091675093.1 or WP_091679042.1 or WP_091679671.1 | -
Fatty-acid-CoA thioesterase (octadecanoate) | H2O + Stearoyl-CoA (n-C18:0CoA) → CoA + H+ + Octadecanoate (n-C18:0) | cytosol | 3.1.2.2 | WP_091674858.1 | -
Fatty-acid-CoA ligase (octadecenoate transport via vectoral Co-A coupling) | ATP [cytosol] + CoA [cytosol] + H+ [periplasm] + Octadecenoate (n-C18:1) [periplasm] → AMP [cytosol] + H+ [cytosol] + Octadecenoyl-CoA (n-C18:1CoA) [cytosol] + Diphosphate [cytosol] | several | - | WP_091667688.1 or WP_091671598.1 or WP_091675093.1 or WP_091679042.1 or WP_091679671.1 | -
Fatty-acid-CoA thioesterase (octadecenoate) | H2O + Octadecenoyl-CoA (n-C18:1CoA) → CoA + H+ + Octadecenoate (n-C18:1) | cytosol | - | WP_091674858.1 | -
Fatty-acid-CoA ligase (hexanoate transport via vectoral Co-A coupling) | ATP [cytosol] + CoA [cytosol] + H+ [periplasm] + Hexanoate (n-C6:0) [periplasm] → AMP [cytosol] + H+ [cytosol] + Hexanoyl-CoA (n-C6:0CoA) [cytosol] + Diphosphate [cytosol] | several | - | WP_091667688.1 or WP_091671598.1 or WP_091672341.1 or WP_091673985.1 or WP_091675093.1 or WP_091679042.1 or WP_091679671.1 | -
Fatty-acid-CoA thioesterase (hexanoate) | H2O + Hexanoyl-CoA (n-C6:0CoA) → CoA + H+ + Hexanoate (n-C6:0) | cytosol | - | WP_091674858.1 | -
Fatty-acid-CoA ligase (octanoate transport via vectoral Co-A coupling) | ATP [cytosol] + CoA [cytosol] + H+ [periplasm] + Octanoate (n-C8:0) [periplasm] → AMP [cytosol] + H+ [cytosol] + Octanoyl-CoA (n-C8:0CoA) [cytosol] + Diphosphate [cytosol] | several | - | WP_091667688.1 or WP_091671598.1 or WP_091672341.1 or WP_091673985.1 or WP_091675093.1 or WP_091679042.1 or WP_091679671.1 | -
Fatty-acid-CoA thioesterase (octanoate) | H2O + Octanoyl-CoA (n-C8:0CoA) → CoA + H+ + Octanoate (n-C8:0) | cytosol | - | WP_091674858.1 | -
Glucosamine-1-phosphate N-acetyltransferase | Acetyl-CoA + D-Glucosamine 1-phosphate → N-Acetyl-D-glucosamine 1-phosphate + CoA + H+ | cytosol | 2.3.1.157 | WP_091674956.1 | -
UDP-N-acetylglucosamine diphosphorylase | N-Acetyl-D-glucosamine 1-phosphate + H+ + UTP → Diphosphate + UDP-N-acetyl-D-glucosamine | cytosol | 2.7.7.23 | WP_091674956.1 | -
UDP-N-acetylglucosamine 1-carboxyvinyltransferase | Phosphoenolpyruvate + UDP-N-acetyl-D-glucosamine → Phosphate + UDP-N-acetyl-3-O-(1-carboxyvinyl)-D-glucosamine | cytosol | 2.5.1.7 | WP_091670238.1 | -
UDP-N-acetylenolpyruvoylglucosamine reductase | H+ + NADPH + UDP-N-acetyl-3-O-(1-carboxyvinyl)-D-glucosamine → NADP+ + UDP-N-acetylmuramate | cytosol | 1.3.1.98 | WP_091671298.1 | -
UDP-N-acetylmuramoyl-L-alanine synthetase | L-Alanine + ATP + UDP-N-acetylmuramate → ADP + H+ + Phosphate + UDP-N-acetylmuramoyl-L-alanine | cytosol | 6.3.2.8 | WP_091674220.1 | -
UDP-N-acetylmuramoyl-L-alanyl-D-glutamate synthetase | ATP + D-Glutamate + UDP-N-acetylmuramoyl-L-alanine → ADP + H+ + Phosphate + UDP-N-acetylmuramoyl-L-alanyl-D-glutamate | cytosol | 6.3.2.9 | WP_091674219.1 | -
UDP-N-acetylmuramoyl-L-alanyl-D-glutamyl-meso-2,6-diaminopimelate synthetase | Meso-2,6-Diaminoheptanedioate + ATP + UDP-N-acetylmuramoyl-L-alanyl-D-glutamate → ADP + H+ + Phosphate + UDP-N-acetylmuramoyl-L-alanyl-D-gamma-glutamyl-meso-2,6-diaminopimelate | cytosol | 6.3.2.13 | WP_091674216.1 | -
Alpha-D-glucose cytidylyltransferase | CTP + D-Glucose 1-phosphate + H+ ⇌ Diphosphate + CDP-glucose | cytosol | 2.7.7.33 | WP_091671159.1 | -
CDP glucose 4 6 dehydratase | CDP-glucose → H2O + CDP-4-dehydro-6-deoxy-D-glucose | cytosol | 4.2.1.45 | - | -
CDP 4 dehydro 6 deoxyglucose reductase | H+ + NADH + CDP-4-dehydro-6-deoxy-D-glucose → H2O + NAD+ + CDP-4-dehydro-3-6-dideoxy-D-glucose | cytosol | - | - | -
CDP abequose synthase | H+ + NADH + CDP-4-dehydro-3-6-dideoxy-D-glucose → NAD+ + CDP-abequose | cytosol | - | - | -
Abequosyl transferase | CDP-abequose + Undecaprenyl diphosphate galactose-rhamnose-mannose → CDP + H+ + Undecaprenyl diphosphate galactose-rhamnose-mannose-abequose | cytosol | - | - | -
O-antigen Acetyl-Transferase | Acetyl-CoA + Undecaprenyl diphosphate galactose-rhamnose-mannose-abequose → CoA + Undecaprenyl diphosphate galactose-rhamnose-mannose-abequose-acetyl | cytosol | - | - | -
Glucose-1-phosphate thymidylyltransferase | DTTP + D-Glucose 1-phosphate + H+ → DTDPglucose + Diphosphate | cytosol | 2.7.7.24 | WP_091671095.1 or WP_091671159.1 | -
DTDPglucose 4,6-dehydratase | DTDPglucose → DTDP-4-dehydro-6-deoxy-D-glucose + H2O | cytosol | 4.2.1.46 | WP_091671459.1 or WP_091671468.1 or WP_091673379.1 or WP_091679465.1 | -
DTDP-4-dehydrorhamnose 3,5-epimerase | DTDP-4-dehydro-6-deoxy-D-glucose → DTDP-4-dehydro-6-deoxy-L-mannose | cytosol | 5.1.3.13 | WP_091671143.1 or WP_091678741.1 | -
DTDP-4-dehydrorhamnose reductase | DTDP-4-dehydro-6-deoxy-L-mannose + H+ + NADPH → DTDP-L-rhamnose + NADP+ | cytosol | 1.1.1.133 | WP_091679467.1 | -
Rhamnosyl transferase | DTDP-L-rhamnose + Undecaprenyl diphosphate galactose → DTDP + H+ + Undecaprenyl diphosphate galactose-rhamnose | cytosol | - | - | -
Mannosyl transferase | GDP-D-mannose + Undecaprenyl diphosphate galactose-rhamnose → GDP + H+ + Undecaprenyl diphosphate galactose-rhamnose-mannose | cytosol | - | - | -
UTP-glucose-1-phosphate uridylyltransferase (irreversible) | D-Glucose 1-phosphate + H+ + UTP → Diphosphate + UDPglucose | cytosol | 2.7.7.9 | WP_091675028.1 | -
UDPglucose 6-dehydrogenase | H2O + 2 NAD+ + UDPglucose → 3 H+ + 2 NADH + UDP-D-glucuronate | cytosol | 1.1.1.22 | WP_091669141.1 or WP_091671106.1 or WP_091671526.1 or WP_091673381.1 | -
Glutamine-fructose-6-phosphate transaminase | D-Fructose 6-phosphate + L-Glutamine → D-Glucosamine 6-phosphate + L-Glutamate | cytosol | 2.6.1.16 | WP_091669976.1 or WP_091671414.1 or WP_091673819.1 or WP_091678102.1 | -
Phosphoglucosamine mutase | D-Glucosamine 1-phosphate ⇌ D-Glucosamine 6-phosphate | cytosol | 5.4.2.10 | - | -
Glutamate racemase | D-Glutamate ⇌ L-Glutamate | cytosol | 5.1.1.3 | WP_091672454.1 | -
Mannose-1-phosphate guanylyltransferase (GDP) | GDP + H+ + D-Mannose 1-phosphate → GDP-D-mannose + Phosphate | cytosol | 2.7.7.22 | WP_091679495.1 | -
GDP-mannose mannosyl hydrolase | GDP-D-mannose + H2O → GDP + H+ + D-Mannose | cytosol | - | - | -
Myo-inositol 1-phosphatase | H2O + 1D-myo-Inositol 1-phosphate → Myo-Inositol + Phosphate | cytosol | 3.1.3.25 | WP_091670904.1 or WP_091671221.1 or WP_091673693.1 or WP_091674762.1 or WP_091675180.1 | -
Undecaprenyl-diphosphatase | H2O + Undecaprenyl diphosphate → H+ + Phosphate + Undecaprenyl phosphate | cytosol | - | WP_091677089.1 | -
Undecaprenol-phosphate galactosephosphotransferase | 2 H+ + Undecaprenyl phosphate + UDPgalactose → UMP + Undecaprenyl diphosphate galactose | cytosol | - | - | -
Undecaprenyl phosphate transport (external to cytoplasm) | Undecaprenyl phosphate [extracellular space] → Undecaprenyl phosphate [cytosol] | several | - | - | -

Subsystem: Cell Envelope Biosynthesis